FMN biosynthesis in Pontibacillus litoralis JSM 072002

Class: Cofactor biosynthesis. Proteins placed by automatic annotation (unreviewed entries).

Sub-pathway: FMN from riboflavin (ATP route)
Step 1 of 1: riboflavin kinase (EC 2.7.1.26); FAD synthase (EC 2.7.7.2). Genes: N784_06975 (A0A0A5GBA2)
  riboflavin + ATP = FMN + ADP + H(+) [RHEA:14357]
  FMN + ATP + H(+) = FAD + diphosphate [RHEA:17237]
